Organism: Citrus sinensis

Inferred computationally, by protein orthology, from the curated rice pathway; names of forms and residue numbers follow that pathway's proteins.

Steps in order:

1. Branched-chain amino acid aminotransferase
Reaction: 2OG + L-Val => KIV + L-Glu
Location: cytosol
Enzyme or catalyst: Homologues of aminotransferase domain containing protein (LOC_OS04G47190.1), branched-chain-amino-acid:2-oxoglutarate transaminase activity (EC 2.6.1.42)
Where:
  2OG = 2-oxoglutarate(2-)
  L-Val = L-valine zwitterion
  KIV = 3-methyl-2-oxobutanoate
  L-Glu = L-glutamate(1-)
  Homologues of aminotransferase domain containing protein (LOC_OS04G47190.1) = any of orange1.1g016343m, orange1.1g020264m, orange1.1g012487m, orange1.1g019527m, orange1.1g036241m, orange1.1g025084m, orange1.1g024053m, orange1.1g020003m, orange1.1g021564m, orange1.1g021518m, orange1.1g022854m, orange1.1g019986m, orange1.1g020036m, orange1.1g016272m, orange1.1g020028m, orange1.1g023788m, orange1.1g028343m, orange1.1g027646m, orange1.1g047617m, orange1.1g027144m, orange1.1g028415m, orange1.1g021543m, orange1.1g019544m, orange1.1g020258m
Follows, from another pathway: dihydroxy-acid dehydratase
Next: step 2

2. 3-methyl-2-oxobutanoate hydroxymethyltransferase
Reaction: 5,10-methylene-THF + KIV + H2O => 2-dehydropantoate + THF
Location: cytosol
Enzyme or catalyst: Homologues of 3-methyl-2-oxobutanoate hydroxymethyltransferase (LOC_OS01G12560.1), 3-methyl-2-oxobutanoate hydroxymethyltransferase activity (EC 2.1.2.11)
Where:
  5,10-methylene-THF = (6R)-5,10-methylenetetrahydrofolic acid
  2-dehydropantoate = 2-dehydropantoic acid
  THF = (6S)-5,6,7,8-tetrahydrofolate(2-)
  Homologues of 3-methyl-2-oxobutanoate hydroxymethyltransferase (LOC_OS01G12560.1) = any of orange1.1g016682m, orange1.1g022677m, orange1.1g026125m
Next: step 3

3. 2-dehydropantoate 2-reductase
Reaction: 2-dehydropantoate + NADPH + H+ => L-pantoate + NADP+
Location: cytosol
Enzyme or catalyst: Homologues of glycerol-3-phosphate dehydrogenase (LOC_OS07G12640.1), 2-dehydropantoate 2-reductase activity (EC 1.1.1.169)
Where:
  L-pantoate = (R)-pantoate
  Homologues of glycerol-3-phosphate dehydrogenase (LOC_OS07G12640.1) = any of orange1.1g012596m, orange1.1g014700m, orange1.1g012720m

Members (30): orange1.1g012487m, orange1.1g012596m, orange1.1g012720m, orange1.1g014700m, orange1.1g016272m, orange1.1g016343m, orange1.1g016682m, orange1.1g019527m, orange1.1g019544m, orange1.1g019986m, orange1.1g020003m, orange1.1g020028m, orange1.1g020036m, orange1.1g020258m, orange1.1g020264m, orange1.1g021518m, orange1.1g021543m, orange1.1g021564m, orange1.1g022677m, orange1.1g022854m, orange1.1g023788m, orange1.1g024053m, orange1.1g025084m, orange1.1g026125m, orange1.1g027144m, orange1.1g027646m, orange1.1g028343m, orange1.1g028415m, orange1.1g036241m, orange1.1g047617m

Pathway: Pantothenate biosynthesis II
Plant Reactome R-CSI-1119544; GO: pantothenate biosynthetic process (GO:0015940)

Parent pathway: Cofactor biosyntheses